Carbohydrate-active enzymes of one genome, by CAZy family (locus or protein name [GenBank protein]).
Glycoside Hydrolases (GH) in 6 proteins; GlycosylTransferases (GT) in 9 proteins; Carbohydrate Esterases (CE) in 1 proteins

GH3
  CVPH_0262 (NagZ) (fragment) [BBB22403.1]
GH23
  CVPH_0913 (MltD) [BBB22893.1]
GH24
  CVPH_0196 (fragment) [BBB22358.1]
GH103
  CVPH_1426 [BBB23278.1]
  CVPH_0769 (MltB) [BBB22789.1]
GHnc
  CVPH_0812 [BBB22814.1]
GT4
  CVPH_1100 [BBB23031.1]
GT19
  CVPH_1330 (LpxB) [BBB23214.1]
GT25
  CVPH_1099 [BBB23030.1]
GT28
  CVPH_0734 (MurG) [BBB22758.1]
GT30
  CVPH_0366 (KdtA) [BBB22484.1]
GT51
  CVPH_0472 (MrcB) (fragment) [BBB22551.1]
GT119
  CVPH_0768 (RodA) [BBB22788.1]
  CVPH_0733 (FtsW) [BBB22757.1]
GT121
  CVPH_1102 [BBB23032.1]
CE11
  CVPH_0417 (LpxC) [BBB22517.1]

Name of this entry: Abyssogena phaseoliformis symbiont OG214.